MapMan bin: Protein biosynthesis > ribosome biogenesis > rRNA biosynthesis > rRNA processing factor (RRP1)
Species: Cucumis sativus
Database: MapMan bin assignment (MapMan store resource 536)
Identifier: 17.1.1.5
Parent bin: Protein biosynthesis > ribosome biogenesis > rRNA biosynthesis

Genes assigned to this bin (1):
- csav3_2g008990
